Organism: Beta vulgaris

Inferred computationally, by protein orthology, from the curated rice pathway; names of forms and residue numbers follow that pathway's proteins.

Steps in order:

(1) Adenosylmethionine decarboxylase
Inputs: AdoMet
Outputs: CO2 + dc-AdoMet
Takes place in: cytosol
Enzyme or catalyst: Homologues of adenosinemethionine decarboxylase (LOC_Os04g42090), adenosylmethionine decarboxylase activity (EC 4.1.1.50)
Where:
  AdoMet = S-adenosyl-L-methionine zwitterion
  dc-AdoMet = S-adenosylmethioninaminium
  Homologues of adenosinemethionine decarboxylase (LOC_Os04g42090) = any of LOC104901754, LOC104901756
Next: step 2
Leads on, in another pathway, to: Spermidine synthase

(2) Spermine synthase
Inputs: dc-AdoMet + SPM
Outputs: 5'-methylthioadenosine + SPN
Takes place in: cytosol
Enzyme or catalyst: LOC104888274, spermine synthase activity (EC 2.5.1.22)
Where:
  SPM = spermidine(3+)
  5'-methylthioadenosine = 5'-S-methyl-5'-thioadenosine
  SPN = spermine(4+)

Members (3): LOC104888274, LOC104901754, LOC104901756

These steps make up the pathway: Spermine biosynthesis
Plant Reactome R-BVU-1119317; GO: spermine biosynthetic process (GO:0006597)

Part of: Amine and polyamine biosynthesis